Prostaglandin biosynthesis in Mystacornis crossleyi

Class: Lipid metabolism. Proteins placed by automatic annotation (unreviewed entries).

Member: prostaglandin-E synthase (EC 5.3.99.3). Genes: Ptges2 (MYSCRO_R01724, A0A7L2SX78)
  prostaglandin H2 = prostaglandin E2 [RHEA:12893]
  prostaglandin H2 = (12S)-hydroxy-(5Z,8E,10E)-heptadecatrienoate + malonaldehyde [RHEA:48644]
